Nucleotide metabolism > purines > ribonucleotide (RN) anabolism > N-succinyl 5-aminoimidazole-4-carboxamide RN synthase
Triticum aestivum, MapMan bin assignment (PLAZA 5.0)

Identifier: 6.1.1.7
Parent bin: Nucleotide metabolism > purines > ribonucleotide (RN) anabolism

Genes assigned to this bin (3):
- LOC123112264 (phosphoribosylaminoimidazole-succinocarboxamide synthase, chloroplastic)
- LOC123121782 (phosphoribosylaminoimidazole-succinocarboxamide synthase, chloroplastic)
- LOC123104033 (phosphoribosylaminoimidazole-succinocarboxamide synthase, chloroplastic)
